Organism: Cephalotus follicularis. Proteins placed by automatic annotation (unreviewed entries).

Member: gluconokinase (EC 2.7.1.12). Genes: CFOL_v3_13058 (A0A1Q3BND5), CFOL_v3_13066 (A0A1Q3BNM5), CFOL_v3_13059 (A0A1Q3BNT5), CFOL_v3_13069 (A0A1Q3BNU7), CFOL_v3_20126 (A0A1Q3C9A7), CFOL_v3_22109 (A0A1Q3CEJ3), CFOL_v3_22110 (A0A1Q3CEK9), CFOL_v3_28737 (A0A1Q3CYK7)
  D-gluconate + ATP = 6-phospho-D-gluconate + ADP + H(+) [RHEA:19433]

Pathway: D-gluconate degradation (carbohydrate acid metabolism) in Cephalotus follicularis.
